Riboflavin biosynthesis in Rhodovulum adriaticum

Class: Cofactor biosynthesis. Proteins placed by automatic annotation (unreviewed entries).

Sub-pathway: 2-hydroxy-3-oxobutyl phosphate from D-ribulose 5-phosphate
Step 1 of 1: 3,4-dihydroxy-2-butanone-4-phosphate synthase (EC 4.1.99.12). Genes: ribB (EV656_10646, A0A4R2NLM9)
  D-ribulose 5-phosphate = (2S)-2-hydroxy-3-oxobutyl phosphate + formate + H(+) [RHEA:18457]

Sub-pathway: 5-amino-6-(D-ribitylamino)uracil from GTP
Step 1 of 4: GTP cyclohydrolase II (EC 3.5.4.25). Genes: ribA (EV656_10194, A0A4R2P043)
  GTP + 4 H2O = 2,5-diamino-6-hydroxy-4-(5-phosphoribosylamino)-pyrimidine + formate + 2 phosphate + 3 H(+) [RHEA:23704]
Step 2 of 4: diaminohydroxyphosphoribosylaminopyrimidine deaminase (EC 3.5.4.26); 5-amino-6-(5-phosphoribosylamino)uracil reductase (EC 1.1.1.193). Genes: EV656_10665 (A0A4R2NLI5)
  2,5-diamino-6-hydroxy-4-(5-phosphoribosylamino)-pyrimidine + H2O + H(+) = 5-amino-6-(5-phospho-D-ribosylamino)uracil + NH4(+) [RHEA:21868]
  5-amino-6-(5-phospho-D-ribitylamino)uracil + NADP(+) = 5-amino-6-(5-phospho-D-ribosylamino)uracil + NADPH + H(+) [RHEA:17845]

Sub-pathway: riboflavin from 2-hydroxy-3-oxobutyl phosphate and 5-amino-6-(D-ribitylamino)uracil
Step 1 of 2: 6,7-dimethyl-8-ribityllumazine synthase (EC 2.5.1.78). Genes: ribH (EV656_10645, A0A4R2NLH0)
  (2S)-2-hydroxy-3-oxobutyl phosphate + 5-amino-6-(D-ribitylamino)uracil = 6,7-dimethyl-8-(1-D-ribityl)lumazine + phosphate + 2 H2O + H(+) [RHEA:26152]
